Pathway: RNA polymerase - Pectobacterium aroidearum
KEGG pathway pari03020
Organism: Pectobacterium aroidearum (Prokaryotes > Bacteria > Enterobacteria > Pectobacterium)
Derived from the reference map by orthology, which does not show that the pathway is active here.
Class: Genetic Information Processing > Transcription

## Genes
* rpoB (I2D83_20830): DNA-directed RNA polymerase subunit beta [K03043; EC 2.7.7.6]
* rpoC (I2D83_20825): DNA-directed RNA polymerase subunit beta' [K03046; EC 2.7.7.6]
* rpoA (I2D83_02380): DNA-directed RNA polymerase subunit alpha [K03040; EC 2.7.7.6]
* rpoZ (I2D83_21810): DNA-directed RNA polymerase subunit omega [K03060; EC 2.7.7.6]
